A KEGG organism pathway
Organism: Acetobacter orientalis (Prokaryotes > Bacteria > Alphaproteobacteria > Acetobacter)
Genes are placed on KEGG's reference pathway by orthology. The organism may not use every step.

## Reaction sequence 1
(1) L-Aspartate => 4-Phospho-L-aspartate. ATP + L-Aspartate <=> ADP + 4-Phospho-L-aspartate (R00480, EC 2.7.2.4). Catalysed by aspartate kinase: AcetOri_orf00300.
(2) 4-Phospho-L-aspartate => L-Aspartate 4-semialdehyde. L-Aspartate 4-semialdehyde + Orthophosphate + NADP+ <=> 4-Phospho-L-aspartate + NADPH + H+ (R02291, EC 1.2.1.11). Catalysed by aspartate-semialdehyde dehydrogenase: AcetOri_orf03074.
(3) L-Aspartate 4-semialdehyde => (2S,4S)-4-Hydroxy-2,3,4,5-tetrahydrodipicolinate. L-Aspartate 4-semialdehyde + Pyruvate <=> (2S,4S)-4-Hydroxy-2,3,4,5-tetrahydrodipicolinate + H2O (R10147, EC 4.3.3.7). Catalysed by 4-hydroxy-tetrahydrodipicolinate synthase: AcetOri_orf00402, AcetOri_orf04789.
(4) (2S,4S)-4-Hydroxy-2,3,4,5-tetrahydrodipicolinate => 2,3,4,5-Tetrahydrodipicolinate. 2,3,4,5-Tetrahydrodipicolinate + NAD+ + H2O <=> (2S,4S)-4-Hydroxy-2,3,4,5-tetrahydrodipicolinate + NADH + H+ (R04198, EC 1.17.1.8). Catalysed by 4-hydroxy-tetrahydrodipicolinate reductase: AcetOri_orf02217. Alternatively: 2,3,4,5-Tetrahydrodipicolinate + NADP+ + H2O <=> (2S,4S)-4-Hydroxy-2,3,4,5-tetrahydrodipicolinate + NADPH + H+ (R04199, EC 1.17.1.8). Catalysed by 4-hydroxy-tetrahydrodipicolinate reductase: AcetOri_orf02217.
(5) 2,3,4,5-Tetrahydrodipicolinate => N-Succinyl-2-L-amino-6-oxoheptanedioate. Succinyl-CoA + 2,3,4,5-Tetrahydrodipicolinate + H2O <=> CoA + N-Succinyl-2-L-amino-6-oxoheptanedioate (R04365, EC 2.3.1.117). Catalysed by 2,3,4,5-tetrahydropyridine-2,6-dicarboxylate N-succinyltransferase: AcetOri_orf01710.
(6) N-Succinyl-2-L-amino-6-oxoheptanedioate <=> N-Succinyl-LL-2,6-diaminoheptanedioate. N-Succinyl-LL-2,6-diaminoheptanedioate + 2-Oxoglutarate <=> N-Succinyl-2-L-amino-6-oxoheptanedioate + L-Glutamate (R04475, EC 2.6.1.17). Catalysed by acetylornithine/N-succinyldiaminopimelate aminotransferase: AcetOri_orf01588; N-succinyldiaminopimelate aminotransferase: AcetOri_orf01821.
(7) N-Succinyl-LL-2,6-diaminoheptanedioate => LL-2,6-Diaminoheptanedioate. N-Succinyl-LL-2,6-diaminoheptanedioate + H2O <=> Succinate + LL-2,6-Diaminoheptanedioate (R02734, EC 3.5.1.18). Catalysed by succinyl-diaminopimelate desuccinylase: AcetOri_orf01708.
(8) LL-2,6-Diaminoheptanedioate <=> meso-2,6-Diaminoheptanedioate (R02735, EC 5.1.1.7). Catalysed by diaminopimelate epimerase: AcetOri_orf03479.
(9) meso-2,6-Diaminoheptanedioate => L-Lysine. meso-2,6-Diaminoheptanedioate <=> L-Lysine + CO2 (R00451, EC 4.1.1.20). Catalysed by diaminopimelate decarboxylase: AcetOri_orf04862.

## Further reactions
* meso-2,6-Diaminoheptanedioate => UDP-N-acetylmuramoyl-L-alanyl-gamma-D-glutamyl-meso-2,6-diaminopimelate. ATP + UDP-N-acetylmuramoyl-L-alanyl-D-glutamate + meso-2,6-Diaminoheptanedioate <=> ADP + Orthophosphate + UDP-N-acetylmuramoyl-L-alanyl-gamma-D-glutamyl-meso-2,6-diaminopimelate (R02788, EC 6.3.2.13). Catalysed by UDP-N-acetylmuramoyl-L-alanyl-D-glutamate--2,6-diaminopimelate ligase: AcetOri_orf04703.
* UDP-N-acetylmuramoyl-L-alanyl-gamma-D-glutamyl-meso-2,6-diaminopimelate => UDP-N-acetylmuramoyl-L-alanyl-D-glutamyl-6-carboxy-L-lysyl-D-alanyl-D-alanine. ATP + UDP-N-acetylmuramoyl-L-alanyl-gamma-D-glutamyl-meso-2,6-diaminopimelate + D-Alanyl-D-alanine <=> ADP + Orthophosphate + UDP-N-acetylmuramoyl-L-alanyl-D-glutamyl-6-carboxy-L-lysyl-D-alanyl-D-alanine (R04617, EC 6.3.2.10). Catalysed by UDP-N-acetylmuramoyl-tripeptide--D-alanyl-D-alanine ligase: AcetOri_orf04700.
* L-Homoserine <=> L-Aspartate 4-semialdehyde. L-Homoserine + NAD+ <=> L-Aspartate 4-semialdehyde + NADH + H+ (R01773, EC 1.1.1.3). Catalysed by homoserine dehydrogenase: AcetOri_orf01799.
* L-Homoserine <=> L-Aspartate 4-semialdehyde. L-Homoserine + NADP+ <=> L-Aspartate 4-semialdehyde + NADPH + H+ (R01775, EC 1.1.1.3). Catalysed by homoserine dehydrogenase: AcetOri_orf01799.

Name of this pathway: Lysine biosynthesis - Acetobacter orientalis
KEGG pathway aot00300
Class: Metabolism > Amino acid metabolism

## Modules complete in this genome
* Lysine biosynthesis, succinyl-DAP pathway, aspartate => lysine (M00016)
